# Vibrio sp. STUT-A11

Carbohydrate-active enzymes of this genome, by CAZy family (locus or protein name [GenBank protein]).
Taxonomy ID: 2976236
Lineage: cellular organisms; Bacteria; Pseudomonadati; Pseudomonadota; Gammaproteobacteria; Vibrionales; Vibrionaceae; Vibrio; unclassified Vibrio
Glycoside Hydrolases (GH) in 67 proteins; GlycosylTransferases (GT) in 28 proteins; Polysaccharide Lyases (PL) in 2 proteins; Carbohydrate Esterases (CE) in 4 proteins; Carbohydrate-Binding Modules (CBM) in 12 proteins

GH1
  VspSTUT11_37130 (Bgla_2) [BDR15737.1]
  VspSTUT11_45930 [BDR16617.1]
  VspSTUT11_37110 (Bgla_1) [BDR15735.1]
  VspSTUT11_20810 [BDR14105.1]
  VspSTUT11_45740 (Bgla_3) [BDR16598.1]
GH2
  VspSTUT11_38260 (Lacz_3) [BDR15850.1]
  VspSTUT11_13250 (fragment) [BDR13349.1]
  VspSTUT11_33460 (Lacz_2) [BDR15370.1]
  VspSTUT11_33210 [BDR15345.1]
  VspSTUT11_12310 (Lacz_1) [BDR13255.1]
GH3
  VspSTUT11_24700 (NagZ) [BDR14494.1]
  VspSTUT11_40170 [BDR16041.1]
GH4
  VspSTUT11_31100 (MalH) [BDR15134.1]
GH9
  VspSTUT11_05080 [BDR12532.1]
GH13
  VspSTUT11_30640 [BDR15088.1]
  VspSTUT11_32850 [BDR15309.1]
  VspSTUT11_32700 (Mals_2) [BDR15294.1]
  VspSTUT11_22880 [BDR14312.1]
  VspSTUT11_00070 (Mals_1) [BDR12031.1]
GH20
  VspSTUT11_17570 [BDR13781.1]
  VspSTUT11_05060 [BDR12530.1]
GH23
  VspSTUT11_05640 [BDR12588.1]
  VspSTUT11_24650 [BDR14489.1]
  VspSTUT11_03650 [BDR12389.1]
  VspSTUT11_31590 [BDR15183.1]
  VspSTUT11_23340 (MltF) [BDR14358.1]
  VspSTUT11_24600 [BDR14484.1]
GH23+CBM50+CBM50+CBM50
  VspSTUT11_06710 [BDR12695.1]
GH27
  VspSTUT11_23870 [BDR14411.1]
GH29
  VspSTUT11_07690 [BDR12793.1]
GH32
  VspSTUT11_17800 [BDR13804.1]
  VspSTUT11_45220 [BDR16546.1]
GH33
  VspSTUT11_30550 [BDR15079.1]
GH36
  VspSTUT11_45290 [BDR16553.1]
  VspSTUT11_18830 [BDR13907.1]
  VspSTUT11_13320 (Rafa_1) [BDR13356.1]
  VspSTUT11_38290 (Rafa_2) [BDR15853.1]
  VspSTUT11_12350 [BDR13259.1]
GH38
  VspSTUT11_13360 (MngB) [BDR13360.1]
GH42
  VspSTUT11_38190 [BDR15843.1]
GH43
  VspSTUT11_33640 [BDR15388.1]
GH50
  VspSTUT11_12770 [BDR13301.1]
  VspSTUT11_13290 [BDR13353.1]
  VspSTUT11_13300 [BDR13354.1]
  VspSTUT11_13280 [BDR13352.1]
GH53
  VspSTUT11_38180 [BDR15842.1]
  VspSTUT11_38120 (GalA) [BDR15836.1]
GH73
  VspSTUT11_22260 (FlgJ) [BDR14250.1]
GH77
  VspSTUT11_32740 [BDR15298.1]
GH78
  VspSTUT11_45810 [BDR16605.1]
GH88
  VspSTUT11_33170 [BDR15341.1]
GH94
  VspSTUT11_05050 [BDR12529.1]
GH102
  VspSTUT11_06040 (MltA) [BDR12628.1]
GH103
  VspSTUT11_21440 [BDR14168.1]
GH108
  VspSTUT11_08850 (LyS) [BDR12909.1]
GH112
  VspSTUT11_33160 (LnbP) [BDR15340.1]
GH117
  VspSTUT11_13260 [BDR13350.1]
  VspSTUT11_07720 [BDR12796.1]
GH154
  VspSTUT11_33280 (fragment) [BDR15352.1]
  VspSTUT11_27310 [BDR14755.1]
GHnc
  VspSTUT11_04560 [BDR12480.1]
  VspSTUT11_22800 [BDR14304.1]
  VspSTUT11_09660 [BDR12990.1]
GT1
  VspSTUT11_26180 [BDR14642.1]
GT2
  VspSTUT11_09910 [BDR13015.1]
  VspSTUT11_27400 [BDR14764.1]
  VspSTUT11_27380 (TuaG) [BDR14762.1]
  VspSTUT11_27300 [BDR14754.1]
  VspSTUT11_27420 [BDR14766.1]
GT4
  VspSTUT11_27270 [BDR14751.1]
  VspSTUT11_27750 [BDR14799.1]
  VspSTUT11_27280 [BDR14752.1]
  VspSTUT11_31810 [BDR15205.1]
  VspSTUT11_31840 [BDR15208.1]
  VspSTUT11_27240 [BDR14748.1]
  VspSTUT11_27720 [BDR14796.1]
  VspSTUT11_43490 (RfaG) [BDR16373.1]
GT5
  VspSTUT11_19990 (GlgA) [BDR14023.1]
GT9
  VspSTUT11_27740 [BDR14798.1]
  VspSTUT11_27610 [BDR14785.1]
GT19
  VspSTUT11_06620 (LpxB) [BDR12686.1]
GT28
  VspSTUT11_25460 (MurG) [BDR14570.1]
GT30
  VspSTUT11_27620 [BDR14786.1]
GT35
  VspSTUT11_32750 [BDR15299.1]
GT51
  VspSTUT11_02530 [BDR12277.1]
  VspSTUT11_04950 [BDR12519.1]
  VspSTUT11_32720 (MtgA) [BDR15296.1]
GT56
  VspSTUT11_27650 [BDR14789.1]
GT119
  VspSTUT11_22790 [BDR14303.1]
  VspSTUT11_25470 (FtsW) [BDR14571.1]
GT124
  VspSTUT11_27290 [BDR14753.1]
PL8
  VspSTUT11_33150 [BDR15339.1]
PL8+CBM96
  VspSTUT11_07860 [BDR12810.1]
CE4
  VspSTUT11_14580 [BDR13482.1]
CE9
  VspSTUT11_21890 [BDR14213.1]
CE11
  VspSTUT11_25410 (LpxC) [BDR14565.1]
CE20
  VspSTUT11_45720 [BDR16596.1]
CBM34+GH13
  VspSTUT11_09400 [BDR12964.1]
CBM41+CBM48+GH13
  VspSTUT11_32840 [BDR15308.1]
CBM48+GH13
  VspSTUT11_32730 (GlgB) [BDR15297.1]
  VspSTUT11_32890 [BDR15313.1]
CBM50
  VspSTUT11_29320 [BDR14956.1]
  VspSTUT11_04340 [BDR12458.1]
CBM50+CBM50+CBM50
  VspSTUT11_01940 [BDR12218.1]
CBM69
  VspSTUT11_32860 [BDR15310.1]
CBM101
  VspSTUT11_13050 [BDR13329.1]